Organism: Tetrapisispora phaffii CBS 4417. Proteins placed by automatic annotation (unreviewed entries).

Sub-pathway: ergosterol from zymosterol
Step 1 of 5: sterol 24-C-methyltransferase (EC 2.1.1.41). Genes: TPHA0D02350 (TPHA_0D02350, G8BSQ1)
  zymosterol + S-adenosyl-L-methionine = fecosterol + S-adenosyl-L-homocysteine + H(+) [RHEA:21128]

Not placed at a step:
Other members. Genes: TPHA0D03670 (TPHA_0D03670, G8BT31)

Pathway: ergosterol biosynthesis (steroid metabolism) in Tetrapisispora phaffii CBS 4417.
